# Biosynthesis of various plant secondary metabolites - Stappia indica
KEGG pathway siw00999
Organism: Stappia indica (Prokaryotes > Bacteria > Alphaproteobacteria > Stappia)
Projected from a reference pathway through KEGG orthologs, so not all of it need apply to this organism.
Class: Metabolism > Biosynthesis of other secondary metabolites

[Reactions]
  L-Methionine => S-Adenosyl-L-methionine. Orthophosphate + Diphosphate + S-Adenosyl-L-methionine <=> ATP + L-Methionine + H2O (R00177, EC 2.5.1.6). Catalysed by S-adenosylmethionine synthetase: GH266_15210.
  3-Dehydroshikimate => 3,5-Dehydroshikimate. 3-Dehydroshikimate + NADP+ <=> 3,5-Dehydroshikimate + NADPH + H+ (R12885, EC 1.1.1.25). Catalysed by shikimate dehydrogenase: GH266_13260.
